Legionella pneumophila PATHC025

Carbohydrate-active enzymes of this genome, by CAZy family (locus or protein name [GenBank protein]).
Taxonomy ID: 446
Lineage: cellular organisms; Bacteria; Pseudomonadati; Pseudomonadota; Gammaproteobacteria; Legionellales; Legionellaceae; Legionella
Glycoside Hydrolases (GH) in 22 proteins; GlycosylTransferases (GT) in 23 proteins; Carbohydrate Esterases (CE) in 2 proteins; Carbohydrate-Binding Modules (CBM) in 5 proteins

GH3 (2): OXA87_06020 [WAI68611.1]; OXA87_04680 [WAI68362.1]
GH5 (1): OXA87_09555 [WAI66372.1]
GH13 (3): OXA87_08205 [WAI66126.1]; OXA87_12975 [WAI67017.1]; OXA87_08215 [WAI66128.1]
GH15 (1): OXA87_02325 (LegY) [WAI67912.1]
GH16 (1): OXA87_08495 [WAI66181.1]
GH18 (2): OXA87_05650 [WAI68543.1]; OXA87_11260 [WAI66689.1]
GH23 (1): OXA87_03530 [WAI68138.1]
GH23+CBM50+CBM50 (1): OXA87_05680 [WAI68548.1]
GH23+CBM50+CBM50+CBM50 (1): OXA87_06320 [WAI68669.1]
GH37 (1): OXA87_09330 [WAI66330.1]
GH73 (1): OXA87_06195 [WAI68646.1]
GH102 (2): OXA87_13060 [WAI67033.1]; OXA87_10020 [WAI66454.1]
GH103 (2): OXA87_14965 [WAI67390.1]; OXA87_09285 (MltB) [WAI69022.1]
GHnc (3): OXA87_06865 [WAI68775.1]; OXA87_15065 [WAI67409.1]; OXA87_07375 [WAI68875.1]
GT2 (5): OXA87_12720 [WAI66969.1]; OXA87_06845 [WAI68771.1]; OXA87_04145 [WAI68257.1]; OXA87_04350 [WAI68297.1]; OXA87_04140 [WAI68256.1]
GT4 (4): OXA87_08010 [WAI66089.1]; OXA87_15130 [WAI67421.1]; OXA87_14845 [WAI67368.1]; OXA87_15120 [WAI67419.1]
GT9 (1): OXA87_13805 [WAI67174.1]
GT19 (2): OXA87_15100 (LpxB) [WAI69051.1]; OXA87_06665 (LpxB) [WAI68736.1]
GT28 (1): OXA87_04295 [WAI68286.1]
GT30 (1): OXA87_11880 (WaaA) [WAI66808.1]
GT32 (1): OXA87_09950 [WAI69026.1]
GT51 (2): OXA87_04880 [WAI68402.1]; OXA87_08175 (PbpC) [WAI66122.1]
GT88 (2): OXA87_07245 (Lgt3) [WAI68849.1]; OXA87_06650 [WAI68733.1]
GT119 (2): OXA87_06680 (RodA) [WAI68739.1]; OXA87_13400 (FtsW) [WAI69041.1]
GT121 (1): OXA87_04355 [WAI68298.1]
GTnc (1): OXA87_04065 (PseG) [WAI68241.1]
CE4 (1): OXA87_08035 [WAI66094.1]
CE11 (1): OXA87_13365 (LpxC) [WAI67089.1]
CBM50 (3): OXA87_13825 [WAI69044.1]; OXA87_13300 [WAI67076.1]; OXA87_06270 [WAI68659.1]